# PTPRB
Organism: Sus scrofa

Ligands in cell-cell communication lists:
1. CNTN1: listed by ConnectomeDB2025; inferred from the human pair; PMID 9049255
2. PTN (Pleiotrophin): listed by ConnectomeDB2025; inferred from the human pair; PMID 9660874
3. TNC (Tenascin): listed by ConnectomeDB2025; inferred from the human pair; PMID 11313993